Nitrate reduction (assimilation) in Devosia geojensis

Class: Nitrogen metabolism. Proteins placed by automatic annotation (unreviewed entries).

Other members. Genes: VE25_11770 (A0A0F5FS13)
